A KEGG organism pathway
Organism: Paenibacillus azoreducens (Prokaryotes > Bacteria > Bacilli > Paenibacillus)
Derived from the reference map by orthology, which does not show that the pathway is active here.
Only part of this genome's gene assignments is listed here.

Reactions
- D-Fructose 6-phosphate => D-Fructose 1,6-bisphosphate. ATP + D-Fructose 6-phosphate <=> ADP + D-Fructose 1,6-bisphosphate (R00756, EC 2.7.1.11). Catalysed by 6-phosphofructokinase 1: pfkA (PAJ34TS1_48300).
- D-Glyceraldehyde 3-phosphate <=> Glycerone phosphate (R01015, EC 5.3.1.1). Catalysed by triosephosphate isomerase (TIM): tpiA (PAJ34TS1_63620).

Name of this pathway: Fructose and mannose metabolism - Paenibacillus azoreducens
KEGG pathway pazr00051
Class: Metabolism > Carbohydrate metabolism
